Pyridoxal 5'-phosphate biosynthesis in Komagataella phaffii CBS 7435

Class: Cofactor biosynthesis. Proteins placed by automatic annotation (unreviewed entries).

Member: pyridoxal 5'-phosphate synthase (glutamine hydrolyzing) (EC 4.3.3.6). Genes: SNZ3 (PP7435_Chr1-1179, F2QPI0)
  aldehydo-D-ribose 5-phosphate + D-glyceraldehyde 3-phosphate + L-glutamine = pyridoxal 5'-phosphate + L-glutamate + phosphate + 3 H2O + H(+) [RHEA:31507]
